Organism: Populus trichocarpa
Source: MapMan bin assignment (PLAZA 5.0)

Regulator (4):
LOC18099175, LOC18101096, LOC18103518, LOC7471686

MapMan bin: Cell cycle organisation > mitosis and meiosis > meiotic recombination > meiotic exit
Identifier: 13.3.5.6
Parent bin: Cell cycle organisation > mitosis and meiosis > meiotic recombination
Child terms with annotated genes: Cell cycle organisation > mitosis and meiosis > meiotic recombination > meiotic exit > meiotic exit regulator (MS5/TDM1) (4)
